Lysine degradation - Flagellimonas aurea
KEGG pathway faw00310
Organism: Flagellimonas aurea (Prokaryotes > Bacteria > Bacteroidota > Flagellimonas)
Derived from the reference map by orthology, which does not show that the pathway is active here.
Only part of this genome's gene assignments is listed here.
Class: Metabolism > Amino acid metabolism

Reactions:
Enzyme N6-(dihydrolipoyl)lysine => Enzyme N6-(lipoyl)lysine. Enzyme N6-(dihydrolipoyl)lysine + NAD+ <=> Enzyme N6-(lipoyl)lysine + NADH + H+ (R07618, EC 1.8.1.4). Catalysed by dihydrolipoyl dehydrogenase: lpdA (ABWH94_12395), lpdA (ABWH94_16570), lpdA (ABWH94_16885).
